TCA cycle in Temperatibacter marinus NBRC 110045

Genome GCF_031598375.1 (Alphaproteobacteria); 12 of 16 orthologous groups present.

- GltA, Citrate synthase (COG0372; EC 2.3.3.16): QGN29_RS12535 (WP_310798213.1, 428 aa)
  oxaloacetate + acetyl-CoA + H2O = citrate + CoA + H(+)
- AcnB, Aconitase B (COG1049; EC 4.2.1.3): QGN29_RS04505 (WP_310799487.1, 920 aa)
  citrate = D-threo-isocitrate
- Icd, Isocitrate dehydrogenase (COG0538; EC 1.1.1.42): QGN29_RS11395 (WP_310797989.1, 407 aa)
  D-threo-isocitrate + NADP(+) = 2-oxoglutarate + CO2 + NADPH
- LeuB, Isocitrate dehydrogenase (COG0473; EC 1.1.1.42): QGN29_RS09765 (WP_310797666.1, 361 aa)
  D-threo-isocitrate + NADP(+) = 2-oxoglutarate + CO2 + NADPH
- SucA, 2-oxoglutarate dehydrogenase complex, dehydrogenase (E1) component (COG0567; EC 1.2.4.2): QGN29_RS08725 (WP_310797470.1, 970 aa)
  N(6)-[(R)-lipoyl]-L-lysyl-[protein] + 2-oxoglutarate + H(+) = N(6)-[(R)-S(8)-succinyldihydrolipoyl]-L-lysyl-[protein] + CO2
- SucD, Succinyl-CoA synthetase, alpha subunit (COG0074; EC 6.2.1.5): QGN29_RS08720 (WP_310797469.1, 291 aa)
  succinate + ATP + CoA = succinyl-CoA + ADP + phosphate
- SucC, Succinyl-CoA synthetase, beta subunit (COG0045; EC 6.2.1.5): QGN29_RS08715 (WP_310797468.1, 389 aa)
  succinate + ATP + CoA = succinyl-CoA + ADP + phosphate
- SdhA, Succinate dehydrogenase, flavoprotein subunit (COG1053; EC 1.3.5.1): QGN29_RS01130 (WP_310798812.1, 621 aa), QGN29_RS08055 (WP_310797340.1, 596 aa)
  a quinone + succinate = fumarate + a quinol
- SdhB/FrdB, Succinate dehydrogenase, Fe-S protein subunit (COG0479; EC 1.3.5.1): QGN29_RS01135 (WP_310798813.1, 231 aa), QGN29_RS08060 (WP_310797341.1, 259 aa)
  a quinone + succinate = fumarate + a quinol
- TtdA, Fumarate hydratase class I, N-terminal domain (COG1951; EC 4.2.1.2): QGN29_RS00455 (WP_310798670.1, 536 aa)
  (S)-malate = fumarate + H2O
- FumA, Fumarate hydratase class I, C-terminal domain (COG1838; EC 4.2.1.2): QGN29_RS00455 (WP_310798670.1, 536 aa)
  (S)-malate = fumarate + H2O
- Mdh, Malate dehydrogenase (COG0039; EC 1.1.1.37): QGN29_RS08710 (WP_310797467.1, 320 aa)
  (S)-malate + NAD(+) = oxaloacetate + NADH + H(+)
Not found in this genome: AcnA (COG1048), IcdM (COG2838), FumC (COG0114), AllD (COG2055)
